Complex: Predicted complex OR2T12-OR2T33
Organism: Homo sapiens
Complex Portal accession: CPX-23319

Components:
- OR2T33 (Olfactory receptor 2T33, UniProt Q8NG76)
- OR2T12 (Olfactory receptor 2T12, UniProt Q8NG77)

hu.MAP: huMAP3_01341.1
Evidence: machine learning method evidence used in automatic assertion (ECO:0008004)